Organism: Pelagerythrobacter aerophilus. Proteins placed by automatic annotation (unreviewed entries).

Sub-pathway: glutathione from L-cysteine and L-glutamate
Step 2 of 2: glutathione synthase (EC 6.3.2.3). Genes: gshB (D2V04_05260, A0A418NJP7)
  gamma-L-glutamyl-L-cysteine + glycine + ATP = glutathione + ADP + phosphate + H(+) [RHEA:13557]

Pathway: glutathione biosynthesis (sulfur metabolism) in Pelagerythrobacter aerophilus.
